S-adenosyl-L-methionine biosynthesis in Amblyomma triste

Class: Amino-acid biosynthesis. Proteins placed by automatic annotation (unreviewed entries).

Sub-pathway: S-adenosyl-L-methionine from L-methionine
Step 1 of 1: methionine adenosyltransferase (EC 2.5.1.6). Genes: A0A023G8T0, A0A023GLJ2
  L-methionine + ATP + H2O = S-adenosyl-L-methionine + phosphate + diphosphate [RHEA:21080]

Not placed at a step:
Other members. Genes: A0A023GHX2
